Mucin type O-glycan biosynthesis - Zootoca vivipara (common lizard)
KEGG pathway zvi00512
Organism: Zootoca vivipara (common lizard) (Eukaryotes > Animals > Reptiles > Squamata)
The steps and any description are KEGG's general ones. This genome's genes are matched to them by orthology.
Class: Metabolism > Glycan biosynthesis and metabolism

O-glycans are a class of glycans that modify serine or threonine residues of proteins. Biosynthesis of O-glycans starts from the transfer of N-acetylgalactosamine (GalNAc) to serine or threonine. The first GalNAc may be extended with sugars including galactose, N-acetylglucosamine, fucose, or sialic acid, but not mannose, glucose, or xylose. Depending on the sugars added, there are four common O-glycan core structures, cores 1 through 4, and an additional four, cores 5 though 8. Mucins are highly O-glycosylated glycoproteins ubiquitous in mucous secretions on cell surfaces and in body fluids. Mucin O-glycans can be branched, and many sugars or groups of sugars are antigenic. Important modifications of mucin O-glycans include O-acetylation of sialic acid and O-sulfation of galactose and N-acetylglucosamine.

O-glycan biosynthesis, mucin type core (module M00056, partly present)
1) [Protein]-L-serine + UDP-N-acetyl-D-galactosamine => Tn antigen. UDP-N-acetyl-D-galactosamine + [Protein]-L-serine <=> UDP + Tn antigen (R05907, EC 2.4.1.41). Catalysed by polypeptide N-acetylgalactosaminyltransferase: GALNT9 (118076161), GALNT6 (118079161), GALNT10 (118080453), GALNT2 (118081899), GALNT14 (118083242), GALNT5 (118083245), GALNTL6 (118083365), GALNT7 (118083368), GALNT16 (118084170), GALNT18 (118086953), GALNT12 (118090005), GALNT15 (118091713), GALNT11 (118091853), GALNT4 (118092069), GALNT13 (118093014), GALNT3 (118093554), GALNT1 (118094200), GALNT17 (118096810).
2) Tn antigen => Thomsen-Friedenreich antigen. UDP-D-galactose + Tn antigen <=> UDP + Thomsen-Friedenreich antigen (R05908, EC 2.4.1.122). Catalysed by glycoprotein-N-acetylgalactosamine 3-beta-galactosyltransferase: 118079220, C1GALT1 (118092007); C1GALT1-specific chaperone 1: C1GALT1C1 (118084344).
3) Thomsen-Friedenreich antigen => (Gal)1 (GalNAc)1 (GlcNAc)1 (Ser/Thr)1. UDP-N-acetyl-D-glucosamine + Thomsen-Friedenreich antigen <=> UDP + G00025 (R05912, EC 2.4.1.102). Catalysed by beta-1,3-galactosyl-O-glycosyl-glycoprotein beta-1,6-N-acetylglucosaminyltransferase: GCNT1 (118077026); N-acetylglucosaminyltransferase 3, mucin type: GCNT3 (118092814); beta-1,6-N-acetylglucosaminyltransferase 4: GCNT4 (118076943).
4) From the product of step 1: Tn antigen => (GalNAc)1 (GlcNAc)1 (Ser/Thr)1. Reaction R05909. No gene is listed for this step.
5) (GalNAc)1 (GlcNAc)1 (Ser/Thr)1 => (GalNAc)1 (GlcNAc)2 (Ser/Thr)1. UDP-N-acetyl-D-glucosamine + G00028 <=> UDP + G00029 (R05915, EC 2.4.1.148). Catalysed by N-acetylglucosaminyltransferase 3, mucin type: GCNT3.
6) From the product of step 1: Tn antigen => (GalNAc)1 (GlcNAc)1 (Ser/Thr)1. UDP-N-acetyl-D-glucosamine + Tn antigen <=> UDP + G00031 (R05910, EC 2.4.1.102). Catalysed by beta-1,3-galactosyl-O-glycosyl-glycoprotein beta-1,6-N-acetylglucosaminyltransferase: GCNT1.

Further reactions
* Tn antigen => Sialyl-Tn antigen. CMP-N-acetylneuraminate + Tn antigen <=> CMP + Sialyl-Tn antigen (R05911, EC 2.4.3.3). Catalysed by alpha-N-acetylgalactosaminide alpha-2,6-sialyltransferase (sialyltransferase 7A): ST6GALNAC1 (118079869).
* Thomsen-Friedenreich antigen => Sialyl T antigen. CMP-N-acetylneuraminate + Thomsen-Friedenreich antigen <=> CMP + Sialyl T antigen (R05913, EC 2.4.3.4). Catalysed by beta-galactoside alpha-2,3-sialyltransferase (sialyltransferase 4A): ST3GAL1 (118090445); beta-galactoside alpha-2,3-sialyltransferase (sialyltransferase 4B): ST3GAL2 (118087181).
* Sialyl T antigen => (Gal)1 (GalNAc)1 (Neu5Ac)2 (Ser/Thr)1. CMP-N-acetylneuraminate + Sialyl T antigen <=> CMP + G00027 (R05914, EC 2.4.3.3, 2.4.3.7). Catalysed by N-acetylgalactosaminide alpha-2,6-sialyltransferase (sialyltransferase 7C): ST6GALNAC3 (118088204); N-acetylgalactosaminide alpha-2,6-sialyltransferase (sialyltransferase 7D): ST6GALNAC4 (118077773); alpha-N-acetylgalactosaminide alpha-2,6-sialyltransferase (sialyltransferase 7A): ST6GALNAC1; alpha-N-acetylgalactosaminide alpha-2,6-sialyltransferase (sialyltransferase 7B): ST6GALNAC2 (118079868).
* Thomsen-Friedenreich antigen => (Gal)1 (GalNAc)1 (Neu5Ac)1 (Ser/Thr)1. CMP-N-acetylneuraminate + Thomsen-Friedenreich antigen <=> CMP + G10794 (R12704, EC 2.4.3.3). Catalysed by alpha-N-acetylgalactosaminide alpha-2,6-sialyltransferase (sialyltransferase 7A): ST6GALNAC1; alpha-N-acetylgalactosaminide alpha-2,6-sialyltransferase (sialyltransferase 7B): ST6GALNAC2.
* Thomsen-Friedenreich antigen => (Gal)1 (GalNAc)1 (GlcNAc)1 (Ser/Thr)1. UDP-N-acetyl-D-glucosamine + Thomsen-Friedenreich antigen <=> UDP + G13153 (R12705). Catalysed by beta-1,3-N-acetylglucosaminyltransferase 3: B3GNT3 (118087801).
* (GalNAc)1 (GlcNAc)1 (Ser/Thr)1 => (Gal)1 (GalNAc)1 (GlcNAc)1 (Ser/Thr)1. UDP-D-galactose + G00031 <=> UDP + G00032 (R07628, EC 2.4.1.-). Catalysed by beta-1,4-galactosyltransferase 5: B4GALT5 (118088344).
